Cellular respiration > oxidative phosphorylation > cytochrome c oxidase complex
Trochodendron aralioides, MapMan bin assignment (PLAZA 5.0)

Identifier: 2.4.5
Parent bin: Cellular respiration > oxidative phosphorylation
Child terms with annotated genes: Cellular respiration > oxidative phosphorylation > cytochrome c oxidase complex > core components (12); Cellular respiration > oxidative phosphorylation > cytochrome c oxidase complex > accessory assembly components (16)

Cellular respiration > oxidative phosphorylation > cytochrome c oxidase complex > core components (12):
- TAR628G1120
- TAR633G2781
- TAR362G0726
- TAR625G0657
- TAR381G1566
- TAR381G0631
- TAR625G0315
- TAR684G0004
- TAR383G0069
- TAR636G3224
- TAR626G1354
- TAR626G1799

Cellular respiration > oxidative phosphorylation > cytochrome c oxidase complex > accessory assembly components (16):
- TAR629G0728
- TAR636G2101
- TAR626G1654
- TAR369G0988
- TAR628G1286
- TAR628G1367
- TAR375G0429
- TAR623G0172
- TAR629G2863
- TAR628G0421
- TAR376G0898
- TAR626G0898
- TAR628G0934
- TAR623G1160
- TAR629G3342
- TAR636G0672
